NAD metabolism in Tatumella ptyseos ATCC 33301
Subsystem of AGORA2 Tatumella ptyseos ATCC 33301, a genome-scale metabolic model of Tatumella ptyseos ATCC 33301, version 2.01. It holds 13 reactions and 10 genes.

- ATP + Nicotinamide adenine dinucleotide => ADP + proton + Nicotinamide adenine dinucleotide phosphate in the cytosol. NAD Kinase (EC 2.7.1.23), encoded by g.206562.CDS.2705.
- dTTP + Nicotinamide adenine dinucleotide => dTDP + proton + Nicotinamide adenine dinucleotide phosphate in the cytosol. NAD kinase (dTTP) (EC 2.7.1.23), encoded by g.206562.CDS.2705.
- ATP + proton + NMN => Nicotinamide adenine dinucleotide + Diphosphate in the cytosol. nicotinamide-nucleotide adenylyltransferase (EC 2.7.7.1, 2.7.7.18), encoded by g.206562.CDS.274 or g.206562.CDS.3469.
- ADP + proton + NMN => ATP + N-Ribosylnicotinamide in the cytosol. NMN phosphatase (EC 3.1.3.2), encoded by g.206562.CDS.274 or g.206562.CDS.203.
- hydrogenphosphate + N-Ribosylnicotinamide <=> proton + Nicotinamide + alpha-D-Ribose 1-phosphate in the cytosol. Purine-Nucleoside Phosphorylase (EC 2.4.2.-, 2.4.2.1), encoded by g.206562.CDS.1609.
- Water + Nicotinamide => Nicotinate + Ammonium in the cytosol. nicotinamidase (EC 3.5.1.19), encoded by g.206562.CDS.3037.
- proton + Nicotinate + 5-Phospho-alpha-D-ribose 1-diphosphate => Nicotinate D-ribonucleotide + Diphosphate in the cytosol. NAPRTase (EC 2.4.2.11), encoded by g.206562.CDS.2136.
- ATP + proton + Nicotinate D-ribonucleotide => Deamino-NAD+ + Diphosphate in the cytosol. Nicotinate-Nucleotide Adenylyltransferase (EC 2.7.7.1, 2.7.7.18), encoded by g.206562.CDS.3469 or g.206562.CDS.3469.
- ATP + Deamino-NAD+ + Ammonium => AMP + proton + Nicotinamide adenine dinucleotide + Diphosphate in the cytosol. NAD synthase (nh3) (EC 6.3.1.5, 6.3.5.1), encoded by g.206562.CDS.616.
- 5,6-Dimethylbenzimidazole + Nicotinate D-ribonucleotide => N1-(5-Phospho-alpha-D-ribosyl)-5,6-dimethylbenzimidazole + proton + Nicotinate in the cytosol. Nicotinate-nucleotide dimethylbenzimidazole phosphoribosyltransferase (EC 2.4.2.21), no gene assigned.
- proton + Nicotinate + alpha-D-Ribose 1-phosphate <=> Nicotinate D-ribonucleoside + hydrogenphosphate in the cytosol. nucleotide phosphatase (EC 2.4.2.1), encoded by g.206562.CDS.1609.
- 2 proton + 5-Phospho-alpha-D-ribose 1-diphosphate + quinolinate(2-) => Carbon dioxide + Nicotinate D-ribonucleotide + Diphosphate in the cytosol. Nicotinate-Nucleotide Diphosphorylase (Carboxylating) (EC 2.4.2.19), encoded by g.206562.CDS.1240.
- Nicotinamide adenine dinucleotide + Nicotinamide adenine dinucleotide phosphate - reduced <=> Nicotinamide adenine dinucleotide - reduced + Nicotinamide adenine dinucleotide phosphate in the cytosol. NAD(P) transhydrogenase (B-specific) (EC 1.6.1.1), encoded by g.206562.CDS.3467.